Organism: Acyrthosiphon pisum. Proteins placed by automatic annotation (unreviewed entries).

Sub-pathway: dUMP from dCTP (dUTP route)
Step 2 of 2: dUTP diphosphatase (EC 3.6.1.23). Genes: ACYPI002199 (C4WTK9)
  dUTP + H2O = dUMP + diphosphate + H(+) [RHEA:10248]

Not placed at a step:
Other members. Genes: 100160933 (A0A8R1XFF0)

Pathway: dUMP biosynthesis (pyrimidine metabolism) in Acyrthosiphon pisum.
